One subsystem of EMBL GEMs Luteipulveratus mongoliensis MN07 A0370, a genome-scale metabolic model of Luteipulveratus mongoliensis MN07 A0370: 18 reactions and 15 genes.
The model file names no subsystems; reactions are grouped by the subsystem or pathway that their identifiers have in BiGG, VMH, KEGG or MetaCyc, so a group may be only a fragment of its pathway.

reaction | equation | compartment | EC | gene rule | PMID
3-hydroxyisobutyryl-CoA hydrolase | H2O + (S)-3-Hydroxyisobutyryl-CoA => CoA + H+ + 3-Hydroxy-2-methylpropanoate | cytosol | 3.1.2.4 | WP_052589986.1 | -
3-hydroxyisobutyrate dehydrogenase | NAD+ + 3-Hydroxy-2-methylpropanoate => H+ + NADH + (S)-Methylmalonate semialdehyde | cytosol | 1.1.1.35 | - | -
Acetolactate synthase | H+ + 2 Pyruvate => (S)-2-Acetolactate + CO2 | cytosol | 2.2.1.6 | WP_052594017.1 and WP_052594021.1 | -
Ketol-acid reductoisomerase (2,3-dihydroxy-3-methylbutanoate) | (R)-2,3-Dihydroxy-3-methylbutanoate + NADP+ <=> (S)-2-Acetolactate + H+ + NADPH | cytosol | 1.1.1.86 | WP_052594015.1 | -
Acyl CoA dehydrogenase  isobutyryl CoA | O2 + 2 Isobutyryl-CoA => 2 H2O + 2 2-Methylprop-2-enoyl-CoA | cytosol | 1.3.99.2 | WP_052591453.1 | -
Dihydroxy-acid dehydratase (2,3-dihydroxy-3-methylbutanoate) | (R)-2,3-Dihydroxy-3-methylbutanoate => 3-Methyl-2-oxobutanoate + H2O | cytosol | 4.2.1.9 | WP_052594026.1 | -
2-isopropylmalate synthase | 3-Methyl-2-oxobutanoate + Acetyl-CoA + H2O => 3-Carboxy-3-hydroxy-4-methylpentanoate + CoA + H+ | cytosol | 2.3.3.13 | WP_052591996.1 or WP_052597257.1 | -
2-isopropylmalate hydratase | 2-Isopropylmaleate + H2O <=> 3-Carboxy-3-hydroxy-4-methylpentanoate | cytosol | 4.2.1.33 | WP_052591667.1 and WP_052591668.1 | -
Valine transaminase | 2-Oxoglutarate + L-Valine <=> 3-Methyl-2-oxobutanoate + L-Glutamate | cytosol | 2.6.1.6 | WP_052592673.1 or WP_052594003.1 | -
Isoleucine transaminase | 2-Oxoglutarate + L-Isoleucine <=> (S)-3-Methyl-2-oxopentanoate + L-Glutamate | cytosol | 2.6.1.42 | WP_052592673.1 or WP_052594003.1 | -
Leucine transaminase | 2-Oxoglutarate + L-Leucine <=> 4-Methyl-2-oxopentanoate + L-Glutamate | cytosol | 2.6.1.67 | WP_052592673.1 or WP_052594003.1 | -
3-isopropylmalate dehydrogenase | 3-Carboxy-2-hydroxy-4-methylpentanoate + NAD+ => 3-Carboxy-4-methyl-2-oxopentanoate + H+ + NADH | cytosol | 1.1.1.85 | WP_052594005.1 | -
2-Oxo-4-methyl-3-carboxypentanoate decarboxylation | 3-Carboxy-4-methyl-2-oxopentanoate + H+ => 4-Methyl-2-oxopentanoate + CO2 | cytosol | 1.1.1.85 | none (spontaneous) | -
3-isopropylmalate dehydratase | 3-Carboxy-2-hydroxy-4-methylpentanoate <=> 2-Isopropylmaleate + H2O | cytosol | 4.2.1.33 | WP_052591667.1 and WP_052591668.1 | -
L-threonine deaminase | L-Threonine => 2-Oxobutanoate + Ammonium | cytosol | 4.3.1.19 | WP_052594182.1 or WP_083450004.1 | -
2-aceto-2-hydroxybutanoate synthase | 2-Oxobutanoate + H+ + Pyruvate => (S)-2-Aceto-2-hydroxybutanoate + CO2 | cytosol | 2.2.1.6 | - | -
Ketol-acid reductoisomerase (2-Acetolactate) | (S)-2-Aceto-2-hydroxybutanoate + H+ + NADPH <=> (R)-2,3-Dihydroxy-3-methylpentanoate + NADP+ | cytosol | 1.1.1.86 | WP_052594015.1 | -
Dihydroxy-acid dehydratase (2,3-dihydroxy-3-methylpentanoate) | (R)-2,3-Dihydroxy-3-methylpentanoate => (S)-3-Methyl-2-oxopentanoate + H2O | cytosol | 4.2.1.9 | - | -

Genes: WP_052589986.1, WP_052594017.1, WP_052594021.1, WP_052591453.1, WP_052594026.1, WP_052592673.1, WP_052594003.1, WP_052594005.1, WP_052591667.1, WP_052591668.1, WP_052591996.1, WP_052597257.1, WP_052594015.1, WP_052594182.1, WP_083450004.1

Subsystem: Valine, leucine, and isoleucine metabolism